Selenocysteinyl-tRNA(Sec) biosynthesis in Caballeronia fortuita

Class: Aminoacyl-tRNA biosynthesis. Proteins placed by automatic annotation (unreviewed entries).

Sub-pathway: L-seryl-tRNA(Sec) from L-serine and tRNA(Sec)
Step 1 of 1: serine--tRNA ligase (EC 6.1.1.11). Genes: serS (AWB77_03407, A0A158BYH3)
  tRNA(Ser) + L-serine + ATP = L-seryl-tRNA(Ser) + AMP + diphosphate + H(+) [RHEA:12292]
  tRNA(Sec) + L-serine + ATP = L-seryl-tRNA(Sec) + AMP + diphosphate + H(+) [RHEA:42580]

Sub-pathway: selenocysteinyl-tRNA(Sec) from L-seryl-tRNA(Sec) (bacterial route)
Step 1 of 1: L-seryl-tRNA(Sec) selenium transferase (EC 2.9.1.1). Genes: selA (AWB77_04916, A0A158D5U8)
  L-seryl-tRNA(Sec) + selenophosphate + H(+) = L-selenocysteinyl-tRNA(Sec) + phosphate [RHEA:22728]
